Organism: Streptomyces smaragdinus. Proteins placed by automatic annotation (unreviewed entries).

Other members. Genes: acuC (SRB5_59080, A0A7K0CQF7)

Pathway: acetoin degradation (ketone degradation) in Streptomyces smaragdinus.
